# RNA biosynthesis > RNA polymerase II-dependent transcription > transcription co-activation > TFIId complex > component TAF4

Organism: Erigeron canadensis
Source: MapMan bin assignment (PLAZA 5.0)

Genes assigned to this bin (2):
- ECA232G4701
- ECA232G4759

Identifier: 15.3.4.2.4
Parent bin: RNA biosynthesis > RNA polymerase II-dependent transcription > transcription co-activation > TFIId complex
